# Homologous recombination - Candidatus Chlamydia sanziniae
KEGG pathway csaz03440
Organism: Candidatus Chlamydia sanziniae (Prokaryotes > Bacteria > Chlamydiota > Chlamydia)
Projected from a reference pathway through KEGG orthologs, so not all of it need apply to this organism.
Class: Genetic Information Processing > Replication and repair

## Genes
* Cs308_0618: polyribonucleotide nucleotidyltransferase [K00962; EC 2.7.7.8]
* Cs308_0250: crossover junction endodeoxyribonuclease RuvC [K01159; EC 3.1.21.10]
* Cs308_0565: DNA primase [K02316; EC 2.7.7.101]
* Cs308_0297: DNA polymerase III subunit alpha [K02337; EC 2.7.7.7]
* Cs308_0913: DNA polymerase III subunit beta [K02338; EC 2.7.7.7]
* Cs308_0946: DNA polymerase III subunit delta [K02340; EC 2.7.7.7]
* Cs308_0286: DNA polymerase III, epsilon chain [K02342; EC 2.7.7.7]
* Cs308_0949: single-strand DNA-binding protein [K03111]
* Cs308_0953: holliday junction DNA helicase RuvB [K03551; EC 5.6.2.4]
* Cs308_0393: recombination protein RecA [K03553]
* Cs308_0370: exodeoxyribonuclease V beta subunit [K03582; EC 3.1.11.5]
* Cs308_0369: exodeoxyribonuclease V gamma subunit [K03583; EC 3.1.11.5]
* Cs308_0219: DNA repair protein RecO (recombination protein O) [K03584]
* Cs308_0914: DNA replication and repair protein RecF [K03629]
* Cs308_0402: ATP-dependent DNA helicase UvrD/PcrA/SRS2 [K03657; EC 5.6.2.4]
* Cs308_0551: primosomal protein N' (replication factor Y) (superfamily II helicase) [K04066; EC 5.6.2.4]
* Cs308_0189: single-stranded-DNA-specific exonuclease [K07462; EC 3.1.-.-]
